Pyrimidine biosynthesis in Methylocystis SC2

Genome GCF_000304315.1 (Alphaproteobacteria); 9 of 10 orthologous groups present.

- PyrB, Asparta (COG0540; Hte carbamoyltransferase, catalytic subunit): BN69_RS01925 (WP_014889853.1, 316 aa)
- AllB, Dihydroorotase (COG0044; EC 3.5.2.3): BN69_RS01745 (WP_014889818.1, 433 aa), BN69_RS06805 (WP_014890833.1, 441 aa)
- PyrD, Dihydroorotate dehydrogenase (COG0167; EC 1.3.5.2): BN69_RS03590 (WP_014890189.1, 354 aa)
- PyrE, Orotate phosphoribosyltransferase (COG0461; EC 2.4.2.10): BN69_RS17980 (WP_014893081.1, 227 aa)
- PyrF, Orotidine-5'-phosphate decarboxylase (COG0284; EC 4.1.1.23): BN69_RS08430 (WP_014891164.1, 230 aa)
- Adk, Adenylate kinase (COG0563; EC 2.7.4.3): BN69_RS06350 (WP_014890742.1, 195 aa)
- PyrH, Uridylate kinase (COG0528; EC 2.7.4.22): BN69_RS15615 (WP_014892613.1, 242 aa)
- Ndk, Nucleoside diphosphate kinase (COG0105; EC 2.7.4.6): BN69_RS17520 (WP_014892991.1, 140 aa)
- PyrG, CTP synthase (UTP-ammonia lyase) (COG0504; EC 6.3.4.2): BN69_RS12585 (WP_014892000.1, 542 aa)
Not found in this genome: PyrC (COG0418)
